Organism: Bucorvus abyssinicus. Proteins placed by automatic annotation (unreviewed entries).

Member: trimethyllysine dioxygenase (EC 1.14.11.8). Genes: Tmlhe (BUCABY_R05278, A0A7K4Y4G8)
  N(6),N(6),N(6)-trimethyl-L-lysine + 2-oxoglutarate + O2 = (3S)-3-hydroxy-N(6),N(6),N(6)-trimethyl-L-lysine + succinate + CO2 [RHEA:14181]

Pathway: carnitine biosynthesis (amine and polyamine biosynthesis) in Bucorvus abyssinicus.
